Organism: Erigeron canadensis
Source: MapMan bin assignment (PLAZA 5.0)

Benzoyl-CoA ligase (2):
ECA246G3521, ECA248G0287

MapMan bin: Clade-specific metabolism > Brassicaceae > glucosinolate biosynthesis > secondary modifications
Identifier: 30.1.1.10
Parent bin: Clade-specific metabolism > Brassicaceae > glucosinolate biosynthesis
Child terms with annotated genes: Clade-specific metabolism > Brassicaceae > glucosinolate biosynthesis > secondary modifications > benzoyl-CoA ligase (BZO1) (2)
